Organism: Acer truncatum
Source: MapMan bin assignment (PLAZA 5.0)

TFIIa basal factor heterodimer (3):
Atru.chr11.619, Atru.chr13.973, Atru.chr3.3992

Basal factor (2):
Atru.chr1.1139, Atru.chr9.2353

TFIIe basal factor heterodimer (6):
Atru.chr12.1280, Atru.chr12.1289, Atru.chr12.1495, Atru.chr2.2945, Atru.chr3.1253, Atru.chr3.1254

TFIIf basal factor heterodimer (4):
Atru.chr13.377, Atru.chr12.722, Atru.chr1.2461, Atru.chr12.721

TFIIh basal factor complex (10):
Atru.chr9.941, Atru.chr7.1163, Atru.chr9.2153, Atru.chr10.1909, Atru.chr12.1053, Atru.chr9.1458, Atru.chr3.3681, Atru.chr5.1425, Atru.chr2.3847, Atru.chr13.1437_Atru.chr13.1438

TATA box-binding protein (TBP) regulation (3):
Atru.chr9.708, Atru.chr4.883, Atru.chr2.1616

SNAP snRNA factor complex (3):
Atru.chr12.84, Atru.chr9.956, Atru.chr1.2210

MapMan bin: RNA biosynthesis > RNA polymerase II-dependent transcription > transcription initiation
Identifier: 15.3.3
Parent bin: RNA biosynthesis > RNA polymerase II-dependent transcription
Child terms with annotated genes: RNA biosynthesis > RNA polymerase II-dependent transcription > transcription initiation > TFIIa basal transcription factor heterodimer (3); RNA biosynthesis > RNA polymerase II-dependent transcription > transcription initiation > basal transcription factor (TFIIb) (2); RNA biosynthesis > RNA polymerase II-dependent transcription > transcription initiation > TFIIe basal transcription factor heterodimer (6); RNA biosynthesis > RNA polymerase II-dependent transcription > transcription initiation > TFIIf basal transcription factor heterodimer (4); RNA biosynthesis > RNA polymerase II-dependent transcription > transcription initiation > TFIIh basal transcription factor complex (10); RNA biosynthesis > RNA polymerase II-dependent transcription > transcription initiation > TATA box-binding protein (TBP) regulation (3); RNA biosynthesis > RNA polymerase II-dependent transcription > transcription initiation > SNAP snRNA transcription factor complex (3)
